One subsystem of EMBL GEMs Streptomyces canus DSM 40275, a genome-scale metabolic model of Streptomyces canus DSM 40275: 5 reactions and 4 genes.
The model file names no subsystems; reactions are grouped by the subsystem or pathway that their identifiers have in BiGG, VMH, KEGG or MetaCyc, so a group may be only a fragment of its pathway.

1. Glucan hydrolysis by beta-1,4- and beta-1,3 glucosidase
   3 H2O + Beta-1,3/1,4-glucan (Barley, n=4, Glc beta1->3,4 Glc) → 4 D-Glucose  (cytosol)
   Genes: WP_062040142.1 or WP_062042577.1 or WP_062047626.1

2. Glucan hydrolysis by beta-1,4- and beta-1,3 glucosidase
   5 H2O + Beta-1,3/1,4-glucan (Barley, n=6, Glc beta1->3,4 Glc) → 6 D-Glucose  (cytosol)
   Genes: WP_062040142.1 or WP_062042577.1 or WP_062047626.1

3. Glucan hydrolysis by beta-1,4- and beta-1,3 glucosidase
   249 H2O + Beta-1,3/1,4-glucan (Barley, n=1500, Glc beta1->3,4 Glc) → 250 Beta-1,3/1,4-glucan (Barley, n=6, Glc beta1->3,4 Glc)  (extracellular space)
   Genes: WP_062045872.1

4. Glucan hydrolysis by beta-1,4- and beta-1,3 glucosidase
   309 H2O + Beta-1,3/1,4-glucan (Barley, n=1500, Glc beta1->3,4 Glc) → 180 Beta-1,3/1,4-glucan (Barley, n=4, Glc beta1->3,4 Glc) + 130 Beta-1,3/1,4-glucan (Barley, n=6, Glc beta1->3,4 Glc)  (extracellular space)
   Genes: WP_062045872.1

5. Glucan hydrolysis by beta-1,4- and beta-1,3 glucosidase
   374 H2O + Beta-1,3/1,4-glucan (Barley, n=1500, Glc beta1->3,4 Glc) → 375 Beta-1,3/1,4-glucan (Barley, n=4, Glc beta1->3,4 Glc)  (extracellular space)
   Genes: WP_062045872.1

Subsystem: Glucan Metabolism